nitrate reduction II (assimilatory)

Organism: Camellia sinensis
Source: TeaCyc enzyme list, placed on PMN pathways by enzyme name (computationally predicted pathway/genome database)

Steps:
1. H+ + nitrate + NADH => nitrite + H2O + NAD+ (EC 1.7.1.1; NITRATE-REDUCTASE-NADH-RXN)
   enzyme: nitrate reductase, encoded by CSS0027199
2. nitrite + 6 reduced ferredoxin [iron-sulfur] cluster + 8 H+ => ammonium + 2 H2O + 6 oxidized ferredoxin [iron-sulfur] cluster (EC 1.7.7.1; FERREDOXIN--NITRITE-REDUCTASE-RXN)
   enzyme: ferredoxin--nitrite reductase, encoded by CSS0038145
3. ammonium + L-glutamate + ATP => H+ + L-glutamine + ADP + phosphate (EC 6.3.1.2; GLUTAMINESYN-RXN)
   enzyme: glutamine synthetase, encoded by CSS0026308, CSS0026524, CSS0007224, CSS0007310, CSS0011691, CSS0034978, CSS0049154, CSS0015313, CSS0037306, CSS0039174, CSS0039720

Genes (13): CSS0027199, CSS0038145, CSS0026308, CSS0026524, CSS0007224, CSS0007310, CSS0011691, CSS0034978, CSS0049154, CSS0015313, CSS0037306, CSS0039174, CSS0039720

Identifier: PWY-381
Synonyms: nitrate assimilation
Pathway class: Nitrate Reduction
Evidence in the reference record: computational

Summary (from the reference record of this pathway):
In plants, nitrate is an important source of nitrogen. Nitrate assimilation begins with the uptake of nitrate from the soil by the root. Root epidermal and cortical cells are the first to actively transport nitrate into their cytosols. Nitrate then crosses the endodermis of the root and is released into the xylem. After long distance transport up the xylem, nitrate is again actively transported into the cells of the leaf. Once in the cell, nitrate can be stored in the vacuole (due to toxicity) or reduced to nitrite by the enzyme nitrate reductase (NR). Nitrite is transported into the chloroplast, where it is reduced to ammonia by nitrite reductase (NiR). The final step of the pathway is the incorporation of ammonia into glutamine by glutamine synthetase.
